One subsystem of Klebsiella_quasipneumoniae_IIIF3SW_P1 (RamanLab/Metabolic-Modelling-of-the-ISS-Microbiome), a genome-scale metabolic model of Klebsiella quasipneumoniae: 8 reactions.
The model file names no subsystems; reactions are grouped by the subsystem or pathway that their identifiers have in BiGG, VMH, KEGG or MetaCyc, so a group may be only a fragment of its pathway.

reaction | equation | compartment | EC | gene rule | PMID
rxn04457 | 5-Hydroxy-2-oxo-4-ureido-2,5-dihydro-1H-imidazole-5-carboxylate -> CO2 + (R)-Allantoin | cytosol | - | - | -
(S)-ureidoglycolate amidohydrolase (decarboxylating) | H2O + Ureidoglycolate + 2 H+ -> Glyoxalate + CO2 + 2 NH3 | cytosol | 3.5.1.116, 3.5.3.19 | - | -
dGTP triphosphohydrolase | Deoxyguanosine + Triphosphate -> H2O + dGTP | cytosol | 3.1.5.1 | - | -
Xanthosine-5'-phosphate:ammonia ligase (AMP-forming) | AMP + GMP + PPi + 3 H+ -> ATP + XMP + NH3 | cytosol | 6.3.5.2, 6.3.4.1 | - | -
XMP:pyrophosphate phosphoribosyltransferase | PPi + H+ + XMP -> XAN + PRPP | cytosol | 2.4.2.8, 2.4.2.22 | - | -
Xanthine:oxygen oxidoreductase | O2 + H2O + XAN -> Urate + H2O2 | cytosol | 1.17.3.2 | - | -
Urate:oxygen oxidoreductase | H2O + O2 + Urate -> H2O2 + 5-Hydroxyisourate | cytosol | 1.7.3.3 | - | -
Urea amidohydrolase | H2O + 2 H+ + Urea -> 2 NH3 + CO2 | cytosol | 3.5.1.5 | - | -

Subsystem: Purine metabolism